Homologous recombination - Pseudoalteromonas viridis
KEGG pathway pvb03440
Organism: Pseudoalteromonas viridis (Prokaryotes > Bacteria > other Gammaproteobacteria > Pseudoalteromonas)
Projected from a reference pathway through KEGG orthologs, so not all of it need apply to this organism.
Class: Genetic Information Processing > Replication and repair

## Genes
- recJ (J5X90_00770): single-stranded-DNA-specific exonuclease RecJ [K07462; EC 3.1.-.-]
- ssb (J5X90_01680): single-stranded DNA-binding protein [K03111]
- ssb (J5X90_07475): single-stranded DNA-binding protein [K03111]
- recF (J5X90_05520): DNA replication/repair protein RecF [K03629]
- recO (J5X90_17550): DNA repair protein RecO [K03584]
- recR (J5X90_16550): recombination protein RecR [K06187]
- recA (J5X90_08520): recombinase RecA [K03553]
- polA (J5X90_03890): DNA polymerase I [K02335; EC 2.7.7.7]
- ruvA (J5X90_17320): Holliday junction branch migration protein RuvA [K03550]
- ruvB (J5X90_17315): Holliday junction branch migration DNA helicase RuvB [K03551; EC 5.6.2.4]
- ruvC (J5X90_17325): crossover junction endodeoxyribonuclease RuvC [K01159; EC 3.1.21.10]
- recG (J5X90_02940): ATP-dependent DNA helicase RecG [K03655; EC 5.6.2.4]
- recB (J5X90_17215): exodeoxyribonuclease V subunit beta [K03582; EC 3.1.11.5]
- recC (J5X90_17220): exodeoxyribonuclease V subunit gamma [K03583; EC 3.1.11.5]
- recD (J5X90_17210): exodeoxyribonuclease V subunit alpha [K03581; EC 3.1.11.5]
- dnaE (J5X90_12095): DNA polymerase III subunit alpha [K02337; EC 2.7.7.7]
- dnaN (J5X90_05515): DNA polymerase III subunit beta [K02338; EC 2.7.7.7]
- dnaX (J5X90_16670): DNA polymerase III subunit gamma/tau [K02343; EC 2.7.7.7]
- holA (J5X90_18525): DNA polymerase III subunit delta [K02340; EC 2.7.7.7]
- holB (J5X90_16465): DNA polymerase III subunit delta' [K02341; EC 2.7.7.7]
- dnaQ (J5X90_00305): DNA polymerase III subunit epsilon [K02342; EC 2.7.7.7]
- J5X90_01875: DNA polymerase III subunit epsilon [K02342; EC 2.7.7.7]
- J5X90_02785: 3'-5' exonuclease [K02342; EC 2.7.7.7]
- J5X90_16215: 3'-5' exonuclease [K02342; EC 2.7.7.7]
- J5X90_21330: VRR-NUC domain-containing protein [K02342; EC 2.7.7.7]
- J5X90_08760: DNA polymerase III subunit chi [K02339; EC 2.7.7.7]
- priA (J5X90_06575): primosomal protein N' [K04066; EC 5.6.2.4]
- priB (J5X90_06855): primosomal replication protein N [K02686]
- J5X90_18115: primosomal replication protein [K04067]
